Urea degradation in Gynuella sunshinyii YC6258

Class: Nitrogen metabolism. Proteins placed by automatic annotation (unreviewed entries).

Sub-pathway: CO(2) and NH(3) from urea (urease route)
Step 1 of 1: urease (EC 3.5.1.5). Genes: ureA (YC6258_04648, A0A0C5VBF8), ureC (YC6258_04646, A0A0C5VTQ0), ureB (YC6258_04647, A0A0C5W1Y4)
  urea + 2 H2O + H(+) = hydrogencarbonate + 2 NH4(+) [RHEA:20557]
